Cell division > DNA replication > organelle machinery > DNA gyrase complex > subunit A
Beta vulgaris subsp. vulgaris, MapMan bin assignment (MapMan store resource 534)

Identifier: 13.1.6.3.1
Parent bin: Cell division > DNA replication > organelle machinery > DNA gyrase complex

Genes assigned to this bin (1):
- bv_003600_wirm
